# Xanthomonas citri pv. aurantifolii FDC 1609

Carbohydrate-active enzymes of this genome, by CAZy family (locus or protein name [GenBank protein]).
Taxonomy ID: 76802
Lineage: cellular organisms; Bacteria; Pseudomonadati; Pseudomonadota; Gammaproteobacteria; Lysobacterales; Lysobacteraceae; Xanthomonas; Xanthomonas citri group; Xanthomonas citri
Glycoside Hydrolases (GH) in 97 proteins; GlycosylTransferases (GT) in 45 proteins; Polysaccharide Lyases (PL) in 5 proteins; Carbohydrate Esterases (CE) in 6 proteins; Carbohydrate-Binding Modules (CBM) in 14 proteins

GH1
  TP50_04060 [AMV01721.1]
GH2
  TP50_08500 [AMV02470.1]
  TP50_22305 [AMV05260.1]
  TP50_10770 [AMV02870.1]
  TP50_05315 [AMV01940.1]
GH3
  TP50_22225 [AMV04853.1]
  TP50_09245 [AMV02606.1]
  TP50_20190 [AMV04495.1]
  TP50_13075 [AMV03264.1]
  TP50_09935 [AMV05107.1]
  TP50_08495 [AMV02469.1]
GH4
  TP50_08470 [AMV02466.1]
GH5
  TP50_00365 [AMV01095.1]
  TP50_13060 [AMV03262.1]
  TP50_00355 [AMV01094.1]
  TP50_01735 [AMV01330.1]
GH9
  TP50_18510 [AMV04203.1]
GH10
  TP50_22300 [AMV04864.1]
  TP50_22315 (fragment) [AMV04866.1]
  TP50_22330 [AMV04869.1]
GH12
  TP50_04320 (fragment) [AMV05030.1]
GH13
  TP50_00685 [AMV01145.1]
  TP50_02210 [AMV01408.1]
  TP50_05665 [AMV05052.1]
  TP50_04435 [AMV01780.1]
  TP50_18940 (fragment) [AMV04277.1]
  TP50_00680 [AMV01144.1]
GH15
  TP50_21385 [AMV04710.1]
  TP50_07790 [AMV02350.1]
  TP50_16620 [AMV03877.1]
GH16
  TP50_10640 [AMV02847.1]
GH18
  TP50_08510 [AMV02472.1]
GH19
  TP50_06370 [AMV02110.1]
GH20
  TP50_08505 [AMV02471.1]
GH23
  TP50_16180 [AMV03798.1]
  TP50_03800 [AMV01677.1]
GH23+CBM50
  TP50_17040 [AMV03951.1]
  TP50_19380 [AMV04351.1]
GH28
  TP50_15890 [AMV03745.1]
  TP50_07155 [AMV02237.1]
GH29
  TP50_08515 [AMV02473.1]
  TP50_10760 [AMV02868.1]
GH30
  TP50_17880 (fragment) [AMV04093.1]
  TP50_16625 [AMV03878.1]
  TP50_17875 [AMV04092.1]
GH31
  TP50_13190 [AMV03285.1]
GH33
  TP50_08435 [AMV02459.1]
GH35
  TP50_08455 [AMV02463.1]
  TP50_18640 [AMV04225.1]
  TP50_13195 [AMV03286.1]
GH37
  TP50_06855 (TreA) [AMV02185.1]
GH39
  TP50_21270 [AMV04689.1]
GH43
  TP50_22350 [AMV04873.1]
  TP50_18600 [AMV04219.1]
GH43+CBM91
  TP50_22220 [AMV05258.1]
  TP50_00735 [AMV01154.1]
  TP50_21935 [AMV04803.1]
GH51
  TP50_10645 [AMV02848.1]
GH53
  TP50_10775 [AMV02871.1]
  TP50_02970 [AMV01535.1]
GH67
  TP50_22205 [AMV04850.1]
GH73
  TP50_14645 (FlgJ) [AMV03529.1]
GH74
  TP50_13205 [AMV03287.1]
GH77
  TP50_02205 [AMV01407.1]
GH84
  TP50_20495 [AMV04545.1]
GH89
  TP50_07405 [AMV02282.1]
GH92
  TP50_04545 [AMV01800.1]
  TP50_16610 [AMV03875.1]
  TP50_22870 [AMV04949.1]
  TP50_08460 [AMV02464.1]
GH94
  TP50_22005 [AMV04813.1]
GH95
  TP50_15710 [AMV03714.1]
  TP50_13185 [AMV03284.1]
GH97
  TP50_18955 [AMV04280.1]
  TP50_05310 [AMV01939.1]
GH103
  TP50_07160 [AMV02238.1]
  TP50_19705 [AMV04411.1]
  TP50_12550 [AMV03171.1]
  TP50_22525 [AMV04896.1]
GH108
  TP50_11940 [AMV03083.1]
GH113
  TP50_04235 [AMV01751.1]
GH115
  TP50_22000 [AMV04812.1]
GH121
  TP50_18605 [AMV05214.1]
GH125
  TP50_08465 [AMV02465.1]
GH144
  TP50_12875 [AMV03230.1]
GH146
  TP50_18585 [AMV04216.1]
GH186
  TP50_22465 [AMV05262.1]
GHnc
  TP50_02150 [AMV01398.1]
  TP50_23330 [AMV05332.1]
  TP50_23495 [AMV05358.1]
  TP50_16845 [AMV03916.1]
  TP50_07165 [AMV02239.1]
GT1
  TP50_20455 [AMV04538.1]
  TP50_18775 [AMV04247.1]
GT2
  TP50_08640 [AMV02495.1]
  TP50_21415 [AMV04714.1]
  TP50_04270 [AMV01754.1]
  TP50_06665 [AMV02158.1]
  TP50_06945 [AMV02199.1]
  TP50_18785 [AMV04249.1]
  TP50_04215 [AMV01748.1]
  TP50_20395 [AMV04529.1]
  TP50_13615 [AMV03358.1]
  TP50_06160 [AMV02079.1]
GT2+GT2
  TP50_14755 [AMV03551.1]
GT2+GTnc
  TP50_08320 [AMV02440.1]
GT4
  TP50_13585 [AMV03352.1]
  TP50_04070 [AMV01723.1]
  TP50_04555 [AMV01802.1]
  TP50_13580 [AMV03351.1]
  TP50_18840 [AMV04260.1]
  TP50_17335 [AMV03996.1]
GT4+GT4
  TP50_03565 [AMV01635.1]
  TP50_03585 [AMV01638.1]
GT5
  TP50_02190 [AMV01404.1]
GT9
  TP50_17000 [AMV03944.1]
GT19
  TP50_09735 [AMV02691.1]
GT20
  TP50_07785 [AMV02349.1]
GT25
  TP50_00995 [AMV01203.1]
GT26
  TP50_18815 [AMV04255.1]
GT28
  TP50_05575 [AMV01982.1]
GT30
  TP50_04570 [AMV01805.1]
GT32
  TP50_18485 [AMV04198.1]
GT41
  TP50_17830 [AMV04083.1]
GT51
  TP50_08635 [AMV02494.1]
  TP50_04990 [AMV01883.1]
  TP50_08325 [AMV02441.1]
  TP50_16760 [AMV03902.1]
GT70
  TP50_18825 [AMV04257.1]
GT94
  TP50_18835 [AMV04259.1]
GT119
  TP50_05570 [AMV01981.1]
  TP50_07150 [AMV02236.1]
GT121
  TP50_06155 [AMV02078.1]
  TP50_04560 [AMV01803.1]
GTnc
  TP50_04185 [AMV05029.1]
  TP50_07540 [AMV02306.1]
PL1
  TP50_15875 [AMV05183.1]
  TP50_03795 (fragment) [AMV01676.1]
  TP50_08920 [AMV02546.1]
PL3
  TP50_02035 (fragment) [AMV01376.1]
PL4
  TP50_04325 [AMV01762.1]
CE4
  TP50_01470 [AMV01286.1]
CE9
  TP50_07435 [AMV02288.1]
CE11
  TP50_05605 [AMV01988.1]
CE12
  TP50_00760 [AMV01159.1]
CE20
  TP50_22210 [AMV04851.1]
  TP50_13200 [AMV05149.1]
CBM32
  TP50_12855 [AMV03226.1]
CBM48+GH13
  TP50_05430 [AMV01960.1]
  TP50_00690 [AMV01146.1]
  TP50_02200 [AMV01406.1]
  TP50_02195 [AMV01405.1]
  TP50_02220 [AMV01410.1]
CBM50
  TP50_20050 [AMV04470.1]
  TP50_06130 [AMV02073.1]
  TP50_13420 [AMV05152.1]